Arginine and proline metabolism - Geobacillus stearothermophilus
KEGG pathway gse00330
Organism: Geobacillus stearothermophilus (Prokaryotes > Bacteria > Bacilli > Geobacillus)
Genes are placed on KEGG's reference pathway by orthology. The organism may not use every step.
Class: Metabolism > Amino acid metabolism

Polyamine biosynthesis, arginine => agmatine => putrescine => spermidine (module M00133, complete in this genome):
1) L-Arginine => Agmatine. L-Arginine <=> Agmatine + CO2 (R00566, EC 4.1.1.19). Catalysed by arginine decarboxylase: GT50_03310.
2) Agmatine => Putrescine. Agmatine + H2O <=> Putrescine + Urea (R01157, EC 3.5.3.11). Catalysed by agmatinase: GT50_08765.
3) New starting compound: S-Adenosyl-L-methionine => S-Adenosylmethioninamine. S-Adenosyl-L-methionine + H+ <=> S-Adenosylmethioninamine + CO2 (R00178, EC 4.1.1.50). Catalysed by S-adenosylmethionine decarboxylase: GT50_05115.
4) S-Adenosylmethioninamine + Putrescine => Spermidine. S-Adenosylmethioninamine + Putrescine <=> 5'-Methylthioadenosine + Spermidine (R01920, EC 2.5.1.16). Catalysed by spermidine synthase: GT50_17765, GT50_08770.

Proline metabolism (module M00972, complete in this genome):
1) L-Ornithine <=> L-Glutamate 5-semialdehyde. L-Ornithine + 2-Oxoglutarate <=> L-Glutamate 5-semialdehyde + L-Glutamate (R00667, EC 2.6.1.13). Catalysed by ornithine--oxo-acid transaminase: rocD (GT50_10405).
2) L-Glutamate 5-semialdehyde <=> (S)-1-Pyrroline-5-carboxylate. L-Glutamate 5-semialdehyde <=> (S)-1-Pyrroline-5-carboxylate + H2O (R03314). Non-enzymatic.
3) (S)-1-Pyrroline-5-carboxylate <=> L-Proline. L-Proline + NAD+ <=> (S)-1-Pyrroline-5-carboxylate + NADH + H+ (R01248, EC 1.5.1.2). Catalysed by pyrroline-5-carboxylate reductase: GT50_15485. Alternatively: L-Proline + NADP+ <=> (S)-1-Pyrroline-5-carboxylate + NADPH + H+ (R01251, EC 1.5.1.2). Catalysed by pyrroline-5-carboxylate reductase: GT50_15485.
4) L-Proline => (S)-1-Pyrroline-5-carboxylate. L-Proline + Quinone <=> (S)-1-Pyrroline-5-carboxylate + Hydroquinone (R01253, EC 1.5.5.2). Catalysed by proline dehydrogenase: GT50_06750.

Proline biosynthesis, glutamate => proline (module M00015, complete in this genome):
1) L-Glutamate => L-Glutamyl 5-phosphate. ATP + L-Glutamate <=> ADP + L-Glutamyl 5-phosphate (R00239, EC 2.7.2.11). Catalysed by glutamate 5-kinase: GT50_17220.
2) L-Glutamyl 5-phosphate => L-Glutamate 5-semialdehyde. L-Glutamate 5-semialdehyde + Orthophosphate + NADP+ <=> L-Glutamyl 5-phosphate + NADPH + H+ (R03313, EC 1.2.1.41). Catalysed by glutamate-5-semialdehyde dehydrogenase: proA (GT50_17215).
3) L-Glutamate 5-semialdehyde <=> (S)-1-Pyrroline-5-carboxylate. L-Glutamate 5-semialdehyde <=> (S)-1-Pyrroline-5-carboxylate + H2O (R03314). Non-enzymatic.
4) (S)-1-Pyrroline-5-carboxylate <=> L-Proline. Reaction R01251 (GT50_15485), as in step 3 of module M00972.

GABA biosynthesis, eukaryotes, putrescine => GABA (module M00135, partly present):
1) Putrescine => N-Acetylputrescine. Reaction R01156. No gene is listed for this step.
2) N-Acetylputrescine => N4-Acetylaminobutanal. N-Acetylputrescine + H2O + Oxygen <=> N4-Acetylaminobutanal + Ammonia + Hydrogen peroxide (R04025, EC 1.4.3.4). Catalysed by monoamine oxidase: GT50_11055.
3) N4-Acetylaminobutanal => 4-Acetamidobutanoate. N4-Acetylaminobutanal + NAD+ + H2O <=> 4-Acetamidobutanoate + NADH + H+ (R05050, EC 1.2.1.3). Catalysed by aldehyde dehydrogenase (NAD+): GT50_10455.
4) 4-Acetamidobutanoate => 4-Aminobutanoate. Reaction R01987. No gene is listed for this step.

Further reactions:
  L-Glutamate 5-semialdehyde => L-Glutamate. L-Glutamate 5-semialdehyde + NADP+ + H2O <=> L-Glutamate + NADPH + H+ (R13148, EC 1.2.1.88). Catalysed by 1-pyrroline-5-carboxylate dehydrogenase: GT50_10400.
  L-Arginine => L-Ornithine. L-Arginine + H2O <=> L-Ornithine + Urea (R00551, EC 3.5.3.1). Catalysed by arginase: GT50_10305.
  N(omega)-Hydroxyarginine => Nitric oxide. 2 N(omega)-Hydroxyarginine + Reduced flavodoxin + 2 Oxygen <=> 2 L-Citrulline + 2 Nitric oxide + Oxidized flavodoxin + 2 H2O (R11713, EC 1.14.14.47). Catalysed by nitric-oxide synthase, bacterial: GT50_17555.
  4-Guanidinobutanamide => 4-Guanidinobutanoate. 4-Guanidinobutanamide + H2O <=> 4-Guanidinobutanoate + Ammonia (R03180, EC 3.5.1.4). Catalysed by amidase: GT50_15810.
  L-Arginine => N(omega)-Hydroxyarginine. 2 L-Arginine + 2 Reduced flavodoxin + 2 Oxygen <=> 2 N(omega)-Hydroxyarginine + 2 Oxidized flavodoxin + 2 H2O (R11712, EC 1.14.14.47). Catalysed by nitric-oxide synthase, bacterial: GT50_17555.
  4-Aminobutyraldehyde => 4-Aminobutanoate. 4-Aminobutyraldehyde + NADP+ + H2O <=> 4-Aminobutanoate + NADPH + H+ (R01986, EC 1.2.1.3). Catalysed by aldehyde dehydrogenase (NAD+): GT50_10455.
  4-Aminobutyraldehyde => 4-Aminobutanoate. 4-Aminobutyraldehyde + NAD+ + H2O <=> 4-Aminobutanoate + NADH + H+ (R02549, EC 1.2.1.3). Catalysed by aldehyde dehydrogenase (NAD+): GT50_10455.
  L-Glutamate 5-semialdehyde => L-Glutamate. L-Glutamate 5-semialdehyde + NAD+ + H2O <=> L-Glutamate + NADH + H+ (R00245, EC 1.2.1.88). Catalysed by 1-pyrroline-5-carboxylate dehydrogenase: GT50_10400.
  (S)-1-Pyrroline-5-carboxylate => L-Glutamate. (S)-1-Pyrroline-5-carboxylate + NAD+ + 2 H2O <=> L-Glutamate + NADH + H+ (R00707, EC 1.2.1.88). Catalysed by 1-pyrroline-5-carboxylate dehydrogenase: GT50_10400.
  L-1-Pyrroline-3-hydroxy-5-carboxylate => Hydroxyproline. Hydroxyproline + NAD+ <=> L-1-Pyrroline-3-hydroxy-5-carboxylate + NADH + H+ (R03291, EC 1.5.1.2). Catalysed by pyrroline-5-carboxylate reductase: GT50_15485.
  L-1-Pyrroline-3-hydroxy-5-carboxylate => Hydroxyproline. Hydroxyproline + NADP+ <=> L-1-Pyrroline-3-hydroxy-5-carboxylate + NADPH + H+ (R03293, EC 1.5.1.2). Catalysed by pyrroline-5-carboxylate reductase: GT50_15485.
  L-4-Hydroxyglutamate semialdehyde => L-erythro-4-Hydroxyglutamate. L-erythro-4-Hydroxyglutamate + NADH + H+ <=> L-4-Hydroxyglutamate semialdehyde + NAD+ + H2O (R05051, EC 1.2.1.88). Catalysed by 1-pyrroline-5-carboxylate dehydrogenase: GT50_10400.
  L-erythro-4-Hydroxyglutamate => (4R)-4-Hydroxy-2-oxoglutarate. L-erythro-4-Hydroxyglutamate + 2-Oxoglutarate <=> (4R)-4-Hydroxy-2-oxoglutarate + L-Glutamate (R05052, EC 2.6.1.1). Catalysed by aspartate aminotransferase: GT50_16340.
  L-erythro-4-Hydroxyglutamate => (4R)-4-Hydroxy-2-oxoglutarate. D-Aspartate + (4R)-4-Hydroxy-2-oxoglutarate <=> Oxaloacetate + L-erythro-4-Hydroxyglutamate (R05053, EC 2.6.1.21). Catalysed by D-alanine transaminase: GT50_12960.
  L-1-Pyrroline-3-hydroxy-5-carboxylate => L-erythro-4-Hydroxyglutamate. L-1-Pyrroline-3-hydroxy-5-carboxylate + NAD+ + 2 H2O <=> L-erythro-4-Hydroxyglutamate + NADH + H+ (R04444, EC 1.2.1.88). Catalysed by 1-pyrroline-5-carboxylate dehydrogenase: GT50_10400.
  L-1-Pyrroline-3-hydroxy-5-carboxylate => L-erythro-4-Hydroxyglutamate. L-1-Pyrroline-3-hydroxy-5-carboxylate + NADP+ + 2 H2O <=> L-erythro-4-Hydroxyglutamate + NADPH + H+ (R04445, EC 1.2.1.88). Catalysed by 1-pyrroline-5-carboxylate dehydrogenase: GT50_10400.

Modules complete in this genome:
  Polyamine biosynthesis, arginine => agmatine => putrescine => spermidine (M00133)
  Proline biosynthesis, glutamate => proline (M00015)
  Proline degradation, proline => glutamate (M00970)
  Proline metabolism (M00972)
